A KEGG organism pathway
Organism: Scardovia inopinata (Prokaryotes > Bacteria > Actinomycetota > Scardovia)
Genes are placed on KEGG's reference pathway by orthology. The organism may not use every step.

Reactions:
L-Aspartate => 4-Phospho-L-aspartate. ATP + L-Aspartate <=> ADP + 4-Phospho-L-aspartate (R00480, EC 2.7.2.4). Catalysed by aspartate kinase: SCIP_1312.
Pyruvate + L-Aspartate 4-semialdehyde => (2S,4S)-4-Hydroxy-2,3,4,5-tetrahydrodipicolinate. L-Aspartate 4-semialdehyde + Pyruvate <=> (2S,4S)-4-Hydroxy-2,3,4,5-tetrahydrodipicolinate + H2O (R10147, EC 4.3.3.7). Catalysed by 4-hydroxy-tetrahydrodipicolinate synthase: SCIP_0836.
(2S,4S)-4-Hydroxy-2,3,4,5-tetrahydrodipicolinate => 2,3,4,5-Tetrahydrodipicolinate. 2,3,4,5-Tetrahydrodipicolinate + NAD+ + H2O <=> (2S,4S)-4-Hydroxy-2,3,4,5-tetrahydrodipicolinate + NADH + H+ (R04198, EC 1.17.1.8). Catalysed by 4-hydroxy-tetrahydrodipicolinate reductase: SCIP_0835.
(2S,4S)-4-Hydroxy-2,3,4,5-tetrahydrodipicolinate => 2,3,4,5-Tetrahydrodipicolinate. 2,3,4,5-Tetrahydrodipicolinate + NADP+ + H2O <=> (2S,4S)-4-Hydroxy-2,3,4,5-tetrahydrodipicolinate + NADPH + H+ (R04199, EC 1.17.1.8). Catalysed by 4-hydroxy-tetrahydrodipicolinate reductase: SCIP_0835.

Other genes on the map:
SCIP_1310: aspartate-semialdehyde dehydrogenase [K00133; EC 1.2.1.11]

The pathway described above: Monobactam biosynthesis - Scardovia inopinata
KEGG pathway sij00261
Class: Metabolism > Biosynthesis of other secondary metabolites
